Reactions with no subsystem in Buchnera aphidicola Aphis glycines BAg
Subsystem of EMBL GEMs Buchnera aphidicola Aphis glycines BAg, a genome-scale metabolic model of Buchnera aphidicola Aphis glycines BAg. It holds 7 reactions and 5 genes.

- H+ + NADPH + Flavodoxin (oxidized) - obsolete => NADP+ + Flavodoxin (reduced) - obsolete in the cytosol. Flavodoxin reductase (NADPH) (EC 1.19.1.1, 1.19.1.), encoded by WP_053940255.1 and WP_053940491.1.
- Glutaredoxin (oxidized) + 2 Reduced glutathione => Glutaredoxin (reduced) + Oxidized glutathione in the cytosol. Glutaredoxin reductase (EC 1.8.4.2), encoded by WP_053940160.1.
- 2 Reduced glutathione + S-Sulfo-L-cysteine <=> L-Cysteine + Oxidized glutathione + H+ + Sulfite in the cytosol. SCYSSL, no gene assigned.
- 0.000215957 10-Formyltetrahydrofolate + 0.497466 L-Alanine + 0.000215957 S-Adenosyl-L-methionine + 0.286451 L-Arginine + 0.233442 L-Asparagine + 0.233442 L-Aspartate + 52.4155 ATP + 0.00504062 Calcium + 0.00504062 Chloride + 0.000557809 CoA + 9.68419e-05 Co2+ + 0.129292 CTP + 0.000686609 Cu2+ + 0.0886878 L-Cysteine + 0.0253397 DATP + 0.0261638 DCTP + 0.0261638 DGTP + 0.0253397 DTTP + 0.000215957 FAD + 0.00650293 Fe2+ + 0.00756142 Fe3+ + 0.254849 L-Glutamine + 0.254849 L-Glutamate + 0.59329 Glycine + 0.208303 GTP + 47.0666 H2O + 0.0917461 L-Histidine + 0.281354 L-Isoleucine + 0.189029 Potassium + 0.436303 L-Leucine + 0.332324 L-Lysine + 0.148832 L-Methionine + 0.00840103 Magnesium + 0.000215957 5,10-Methylenetetrahydrofolate + 0.000669178 Mn2+ + 9.68419e-05 Menaquinol 8 + 0.00177318 NAD+ + 0.000432883 NADP+ + 0.179414 L-Phenylalanine + 0.214074 L-Proline + 0.000215957 Pyridoxal 5'-phosphate + 0.000215957 Riboflavin + 0.208977 L-Serine + 0.004201 Sulfate + 0.000215957 5,6,7,8-Tetrahydrofolate + 0.000215957 Thiamine diphosphate + 0.245675 L-Threonine + 0.0550478 L-Tryptophan + 0.133541 L-Tyrosine + 0.0968419 Undecaprenyl-diphospho-N-acetylmuramoyl-(N-acetylglucosamine)-L-ala-D-glu-meso-2,6-diaminopimeloyl-D-ala-D-ala + 0.139553 UTP + 0.409798 L-Valine + 0.000330231 Zinc => 52.2462 ADP + 52.2462 H+ + 52.242 Phosphate + 0.749462 Diphosphate in the cytosol. Biomass reaction, no gene assigned.
- (S)-2-Acetolactate + H+ + NADPH => (R)-2,3-Dihydroxy-3-methylbutanoate + NADP+ in the cytosol. Acetohydroxy acid isomeroreductase (EC 1.1.1.86), encoded by WP_053940506.1.
- H2O + Phosphonate => H2 + Phosphate in the periplasm. Phosphonate hydrogenase (periplasm), no gene assigned.
- L-Glutamate + N-Succinyl-2-L-amino-6-oxoheptanedioate => 2-Oxoglutarate + N-Succinyl-LL-2,6-diaminoheptanedioate in the cytosol. Succinyldiaminopimelate transaminase (EC 2.6.1.17), encoded by WP_053940454.1.

Genes: WP_053940255.1, WP_053940491.1, WP_053940160.1, WP_053940506.1, WP_053940454.1